Organism: Oryctolagus cuniculus. Proteins placed by automatic annotation (unreviewed entries).

Sub-pathway: N-acetylputrescine from putrescine
Step 1 of 1: diamine N-acetyltransferase (EC 2.3.1.57). Genes: SAT1 (G1TY16)
  an alkane-alpha,omega-diamine + acetyl-CoA = an N-acetylalkane-alpha,omega-diamine + CoA + H(+) [RHEA:11116]
  spermidine + acetyl-CoA = N(1)-acetylspermidine + CoA + H(+) [RHEA:28150]
  spermine + acetyl-CoA = N(1)-acetylspermine + CoA + H(+) [RHEA:33099]
Step 1 of 1: diamine N-acetyltransferase (EC 2.3.1.57). Genes: SAT1 (A0A5F9CWV7)
  an alkane-alpha,omega-diamine + acetyl-CoA = an N-acetylalkane-alpha,omega-diamine + CoA + H(+) [RHEA:11116]
  spermine + acetyl-CoA = N(1)-acetylspermine + CoA + H(+) [RHEA:33099]
  spermidine + acetyl-CoA = N(1)-acetylspermidine + CoA + H(+) [RHEA:28150]

Pathway: putrescine degradation (amine and polyamine degradation) in Oryctolagus cuniculus.
